Organism: Dasyornis broadbenti. Proteins placed by automatic annotation (unreviewed entries).

Sub-pathway: acetoacetyl-CoA from succinyl-CoA
Step 1 of 1: 3-oxoacid CoA-transferase (EC 2.8.3.5). Genes: Oxct1 (DASBRO_R04199, A0A7K6HHE2)
  a 3-oxo acid + succinyl-CoA = a 3-oxoacyl-CoA + succinate [RHEA:24564]
  acetoacetate + succinyl-CoA = acetoacetyl-CoA + succinate [RHEA:25480]

Pathway: succinyl-CoA degradation (ketone metabolism) in Dasyornis broadbenti.
